Electron transport from NADPH to Ferredoxin

Organism: Sus scrofa
Source: Reactome R-SSC-2395516; GO: ferredoxin metabolic process (GO:0006124)

Inferred computationally, by protein orthology, from the curated human pathway; names of forms and residue numbers follow that pathway's proteins.

Parent pathway: Mitochondrial iron-sulfur cluster biogenesis

Evidence (PubMed): 20547883, 7050653, 22101253, 10899784

Steps in order:

Reaction 1: NADPH transfers electrons to FDXR
Reaction: NADPH + FDXR:FAD + H+ => NADP+ + FDXR:FADH2
Compartment: mitochondrial matrix
Catalyst: FDXR, ferredoxin-NADP+ reductase activity (EC 1.18.1.2)
Where:
  FDXR:FAD = complex of FDXR, FAD
  FDXR:FADH2 = complex of FDXR, FADH2
Evidence (PubMed): 1567230
Followed by: step 2

Reaction 2: FDXR transfers electrons to FDX1,2 (FDX1L)
Reaction: 2 FDX1 (ox.) + FDXR:FADH2 => 2 FDX1 (red.) + FDXR:FAD + 2 H+
Compartment: mitochondrial matrix
Catalyst: FDXR, ferredoxin-NADP+ reductase activity (EC 1.18.1.2)
Where:
  FDX1 (ox.) = complex of (2Fe-2S)2+, FDX1
  (2Fe-2S)2+ = di-mu-sulfido-diiron(2+)
  FDX1 (red.) = complex of FDX1, (2Fe-2S)(1+)
  (2Fe-2S)(1+) = di-mu-sulfido-diiron(1+)
Evidence (PubMed): 20547883, 22101253
Leads on, in another pathway, to: FXN:NFS1:ISD11:ISCU assembles 2Fe-2S iron-sulfur cluster (in Mitochondrial iron-sulfur cluster biogenesis)

Genes (2): FDX1, FDXR